Organism: Gluconacetobacter takamatsuzukensis. Proteins placed by automatic annotation (unreviewed entries).

Sub-pathway: GMP from XMP (L-Gln route)
Step 1 of 1: GMP synthase (glutamine-hydrolyzing) (EC 6.3.5.2). Genes: guaA (HLH27_16730, A0A7W4KGQ5)
  XMP + L-glutamine + ATP + H2O = GMP + L-glutamate + AMP + diphosphate + 2 H(+) [RHEA:11680]

Pathway: GMP biosynthesis (purine metabolism) in Gluconacetobacter takamatsuzukensis.
